EMBL GEMs Salinisphaera shabanensis E1L3A: Fatty acid activation
Organism: Salinisphaera shabanensis E1L3A
5 reactions and 5 genes.
The model file names no subsystems; reactions are grouped by the subsystem or pathway that their identifiers have in BiGG, VMH, KEGG or MetaCyc, so a group may be only a fragment of its pathway.

reaction | equation | compartment | EC | gene rule | PMID
FACOAL160: Fatty acid  CoA ligase  hexadecanoate | ATP + CoA + Hexadecanoate (n-C16:0) → AMP + Palmitoyl-CoA (n-C16:0CoA) + Diphosphate | cytosol | 6.2.1.3 | WP_006912137.1 or WP_006912250.1 or WP_006913232.1 or WP_006913996.1 or WP_084623617.1 | -
FACOAL161: Fatty acid  CoA ligase  hexadecenoate | ATP + CoA + Hexadecenoate (n-C16:1) → AMP + Hexadecenoyl-CoA (n-C16:1CoA) + Diphosphate | cytosol | - | WP_006912137.1 or WP_006912250.1 or WP_006913996.1 or WP_084623617.1 | -
FACOAL180: Fatty acid  CoA ligase  octadecanoate | ATP + CoA + Octadecanoate (n-C18:0) → AMP + Diphosphate + Stearoyl-CoA (n-C18:0CoA) | cytosol | 6.2.1.3 | WP_006912250.1 | -
FACOAL181: Fatty acid  CoA ligase  octadecenoate | ATP + CoA + Octadecenoate (n-C18:1) → AMP + Octadecenoyl-CoA (n-C18:1CoA) + Diphosphate | cytosol | - | WP_006912137.1 or WP_006912250.1 or WP_006913996.1 or WP_084623617.1 | -
FACOAL80: Fatty-acid--CoA ligase (octanoate) | ATP + CoA + Octanoate (n-C8:0) → AMP + Octanoyl-CoA (n-C8:0CoA) + Diphosphate | cytosol | 6.2.1.3 | WP_006912250.1 | -

Genes: WP_006912137.1, WP_006912250.1, WP_006913232.1, WP_006913996.1, WP_084623617.1